Vancomycin resistance - Nocardioides baekrokdamisoli
KEGG pathway nbe01502
Organism: Nocardioides baekrokdamisoli (Prokaryotes > Bacteria > Actinomycetota > Nocardioides)
Projected from a reference pathway through KEGG orthologs, so not all of it need apply to this organism.
Only part of this genome's gene assignments is listed here.
Class: Human Diseases > Drug resistance: antimicrobial

## Interactions and regulation (reference wiring, genes placed by orthology)
Key: -> activation, -| inhibition, => induced expression, =| repressed expression, --- binding, -+- dissociation, ..> indirect effect, -/- lost interaction, ... state change.
Vancomycin is linked to Back2_27460 [vanSAc] (relation type not given)

## Genes
mraY (Back2_26100): phospho-N-acetylmuramoyl-pentapeptide-transferase [K01000; EC 2.7.8.13]
alr (Back2_23280): alanine racemase [K01775; EC 5.1.1.1]
ddl (Back2_24680): D-alanine--D-alanine ligase [K01921; EC 6.3.2.4]
ddlA (Back2_24700): D-alanine--D-alanine ligase [K01921; EC 6.3.2.4]
murF (Back2_24670): UDP-N-acetylmuramoyl-tripeptide--D-alanyl-D-alanine ligase [K01929; EC 6.3.2.10]
murG (Back2_26130): UDP-N-acetylglucosamine--N-acetylmuramyl-(pentapeptide) pyrophosphoryl-undecaprenol N-acetylglucosamine transferase [K02563; EC 2.4.1.227]
Back2_27480: hypothetical protein [K07260; EC 3.4.17.14]
Back2_27460: two-component sensor histidine kinase [K18351; EC 2.7.13.3]
